# RNA biosynthesis > DNA-dependent RNA polymerase (Pol) complexes > Pol IV catalytic subunits > subunit 2

Organism: Arabidopsis thaliana
Source: MapMan bin assignment (Mercator4 X4, Ensembl Plants 39)

Genes assigned to this bin (2):
- NRPD2A (nuclear RNA polymerase D2A)
- NRPD2B (nuclear RNA polymerase D2B)

Identifier: 15.1.4.2
Parent bin: RNA biosynthesis > DNA-dependent RNA polymerase (Pol) complexes > Pol IV catalytic subunits
